Organism: Microlunatus phosphovorus NM-1. Proteins placed by automatic annotation (unreviewed entries).

Sub-pathway: pyridoxal 5'-phosphate from pyridoxine 5'-phosphate
Step 1 of 1: pyridoxal 5'-phosphate synthase (EC 1.4.3.5). Genes: pdxH (MLP_46130, F5XE79)
  pyridoxine 5'-phosphate + O2 = pyridoxal 5'-phosphate + H2O2 [RHEA:15149]
  pyridoxamine 5'-phosphate + O2 + H2O = pyridoxal 5'-phosphate + H2O2 + NH4(+) [RHEA:15817]

Pathway: pyridoxal 5'-phosphate salvage (cofactor metabolism) in Microlunatus phosphovorus NM-1.
